One subsystem of phaeogem Laminaria digitata MALE, a genome-scale metabolic model of Laminaria digitata: 8 reactions and 11 genes.

reaction | equation | compartment | EC | gene rule | PMID
6-phytase | phytate + H2O → D-myo-inositol (1,2,3,4,5)-pentakisphosphate + phosphate | cytosol | - | (L_digitata_M_contig35375_1_1) or (L_digitata_M_contig35957_1_1) or (L_digitata_M_contig112269_1_1) or (L_digitata_M_contig9246_1_1) or (L_digitata_M_contig8157_4_1) or (L_digitata_M_contig54080_1_1) or (L_digitata_M_contig57566_1_1) or (L_digitata_M_contig3268_5_1) or (L_digitata_M_contig96783_1_1 and L_digitata_M_contig52144_1_1 and L_digitata_M_contig3268_5_1 and L_digitata_M_contig54080_1_1 and L_digitata_M_contig9246_1_1 and L_digitata_M_contig95571_2_1 and L_digitata_M_contig57566_1_1 and L_digitata_M_contig35957_1_1) | -
RXN-7301 | D-myo-inositol (1,2,3,4,5)-pentakisphosphate + H2O → D-myo-inositol (1,2,3,4) tetrakisphosphate + phosphate | cytosol | - | (L_digitata_M_contig112269_1_1) or (L_digitata_M_contig9246_1_1) or (L_digitata_M_contig35957_1_1) or (L_digitata_M_contig3268_5_1) or (L_digitata_M_contig35375_1_1) or (L_digitata_M_contig8157_4_1) or (L_digitata_M_contig54080_1_1) or (L_digitata_M_contig57566_1_1) or (L_digitata_M_contig96783_1_1 and L_digitata_M_contig52144_1_1 and L_digitata_M_contig3268_5_1 and L_digitata_M_contig54080_1_1 and L_digitata_M_contig9246_1_1 and L_digitata_M_contig95571_2_1 and L_digitata_M_contig57566_1_1 and L_digitata_M_contig35957_1_1) | -
RXN-7302 | D-myo-inositol (1,2,3,4) tetrakisphosphate + H2O → D-myo-inositol (1,2,3) trisphosphate + phosphate | cytosol | - | (L_digitata_M_contig35375_1_1) or (L_digitata_M_contig112269_1_1) or (L_digitata_M_contig9246_1_1) or (L_digitata_M_contig35957_1_1) or (L_digitata_M_contig8157_4_1) or (L_digitata_M_contig3268_5_1) or (L_digitata_M_contig54080_1_1) or (L_digitata_M_contig57566_1_1) or (L_digitata_M_contig96783_1_1 and L_digitata_M_contig52144_1_1 and L_digitata_M_contig3268_5_1 and L_digitata_M_contig54080_1_1 and L_digitata_M_contig9246_1_1 and L_digitata_M_contig95571_2_1 and L_digitata_M_contig57566_1_1 and L_digitata_M_contig35957_1_1) | -
RXN-7250 | D-myo-inositol (1,2,3) trisphosphate + H2O → D-myo-inositol (1,2) bisphosphate + phosphate | cytosol | - | (L_digitata_M_contig35375_1_1) or (L_digitata_M_contig54080_1_1) or (L_digitata_M_contig35957_1_1) or (L_digitata_M_contig57566_1_1) or (L_digitata_M_contig96783_1_1 and L_digitata_M_contig52144_1_1 and L_digitata_M_contig3268_5_1 and L_digitata_M_contig54080_1_1 and L_digitata_M_contig9246_1_1 and L_digitata_M_contig95571_2_1 and L_digitata_M_contig57566_1_1 and L_digitata_M_contig35957_1_1) or (L_digitata_M_contig112269_1_1) or (L_digitata_M_contig9246_1_1) or (L_digitata_M_contig8157_4_1) or (L_digitata_M_contig3268_5_1) | -
RXN-7246 | D-myo-inositol (1,2) bisphosphate + H2O → 1D-myo-inositol 2-monophosphate + phosphate | cytosol | - | (L_digitata_M_contig35375_1_1) or (L_digitata_M_contig54080_1_1) or (L_digitata_M_contig35957_1_1) or (L_digitata_M_contig57566_1_1) or (L_digitata_M_contig96783_1_1 and L_digitata_M_contig52144_1_1 and L_digitata_M_contig3268_5_1 and L_digitata_M_contig54080_1_1 and L_digitata_M_contig9246_1_1 and L_digitata_M_contig95571_2_1 and L_digitata_M_contig57566_1_1 and L_digitata_M_contig35957_1_1) or (L_digitata_M_contig112269_1_1) or (L_digitata_M_contig9246_1_1) or (L_digitata_M_contig8157_4_1) or (L_digitata_M_contig3268_5_1) | -
RXN-7303 | D-myo-inositol (1,2,3,4) tetrakisphosphate + H2O → D-myo-inositol (2,3,4) trisphosphate + phosphate | cytosol | - | (L_digitata_M_contig35375_1_1) or (L_digitata_M_contig35957_1_1) or (L_digitata_M_contig112269_1_1) or (L_digitata_M_contig9246_1_1) or (L_digitata_M_contig8157_4_1) or (L_digitata_M_contig3268_5_1) or (L_digitata_M_contig54080_1_1) or (L_digitata_M_contig57566_1_1) or (L_digitata_M_contig96783_1_1 and L_digitata_M_contig52144_1_1 and L_digitata_M_contig3268_5_1 and L_digitata_M_contig54080_1_1 and L_digitata_M_contig9246_1_1 and L_digitata_M_contig95571_2_1 and L_digitata_M_contig57566_1_1 and L_digitata_M_contig35957_1_1) | -
RXN-7304 | D-myo-inositol (2,3,4) trisphosphate + H2O → D-myo-inositol (2,4) bisphosphate + phosphate | cytosol | - | (L_digitata_M_contig112269_1_1) or (L_digitata_M_contig9246_1_1) or (L_digitata_M_contig35957_1_1) or (L_digitata_M_contig3268_5_1) or (L_digitata_M_contig35375_1_1) or (L_digitata_M_contig8157_4_1) or (L_digitata_M_contig54080_1_1) or (L_digitata_M_contig57566_1_1) or (L_digitata_M_contig96783_1_1 and L_digitata_M_contig52144_1_1 and L_digitata_M_contig3268_5_1 and L_digitata_M_contig54080_1_1 and L_digitata_M_contig9246_1_1 and L_digitata_M_contig95571_2_1 and L_digitata_M_contig57566_1_1 and L_digitata_M_contig35957_1_1) | -
RXN-7305 | D-myo-inositol (2,4) bisphosphate + H2O → 1D-myo-inositol 2-monophosphate + phosphate | cytosol | - | (L_digitata_M_contig112269_1_1) or (L_digitata_M_contig35375_1_1) or (L_digitata_M_contig9246_1_1) or (L_digitata_M_contig54080_1_1) or (L_digitata_M_contig35957_1_1) or (L_digitata_M_contig57566_1_1) or (L_digitata_M_contig96783_1_1 and L_digitata_M_contig52144_1_1 and L_digitata_M_contig3268_5_1 and L_digitata_M_contig54080_1_1 and L_digitata_M_contig9246_1_1 and L_digitata_M_contig95571_2_1 and L_digitata_M_contig57566_1_1 and L_digitata_M_contig35957_1_1) or (L_digitata_M_contig3268_5_1) or (L_digitata_M_contig8157_4_1) | -

Genes: L_digitata_M_contig35375_1_1, L_digitata_M_contig35957_1_1, L_digitata_M_contig112269_1_1, L_digitata_M_contig9246_1_1, L_digitata_M_contig8157_4_1, L_digitata_M_contig54080_1_1, L_digitata_M_contig57566_1_1, L_digitata_M_contig3268_5_1, L_digitata_M_contig96783_1_1, L_digitata_M_contig52144_1_1, L_digitata_M_contig95571_2_1

Subsystem: phytate degradation II